Thiamine biosynthesis in Paraclostridium bifermentans DSM 14991

Genome GCF_019916025.1 (Clostridia); 9 of 11 orthologous groups present.

- ThiC, 4-amino-2-methyl-5-hydroxymethylpyrimidine (HMP) synthase ThiC (COG0422; EC 4.1.99.17): KXZ80_RS09475 (WP_021433237.1, 437 aa)
  5-amino-1-(5-phospho-beta-D-ribosyl)imidazole + S-adenosyl-L-methionine = 4-amino-2-methyl-5-(phosphooxymethyl)pyrimidine + CO + 5'-deoxyadenosine + formate + L-methionine + 3 H(+)
- ThiD, Hydroxymethylpyrimidine/phosphomethylpyrimidine kinase (COG0351; EC 2.7.1.49;EC 2.7.4.7): KXZ80_RS04875 (WP_021432334.1, 267 aa)
  4-amino-5-hydroxymethyl-2-methylpyrimidine + ATP = 4-amino-2-methyl-5-(phosphooxymethyl)pyrimidine + ADP + H(+); 4-amino-2-methyl-5-(phosphooxymethyl)pyrimidine + ATP = 4-amino-2-methyl-5-(diphosphooxymethyl)pyrimidine + ADP
- ThiS, Sulfur carrier protein ThiS (COG2104): KXZ80_RS02640 (WP_021431801.1, 64 aa)
- ThiE, Thiamine monophosphate synthase (COG0352; EC 2.5.1.3): KXZ80_RS02660 (WP_021431805.1, 195 aa), KXZ80_RS04895 (WP_021432338.1, 206 aa)
  (1) 2-[(2R,5Z)-2-carboxy-4-methylthiazol-5(2H)-ylidene]ethyl phosphate + 4-amino-2-methyl-5-(diphosphooxymethyl)pyrimidine + 2 H(+) = thiamine phosphate + CO2 + diphosphate. (2) 2-(2-carboxy-4-methylthiazol-5-yl)ethyl phosphate + 4-amino-2-methyl-5-(diphosphooxymethyl)pyrimidine + 2 H(+) = thiamine phosphate + CO2 + diphosphate. (3) 4-methyl-5-(2-phosphooxyethyl)-thiazole + 4-amino-2-methyl-5-(diphosphooxymethyl)pyrimidine + H(+) = thiamine phosphate + diphosphate
- ThiI, Adenylyl- and sulfurtransferase ThiI (COG0301; EC 2.8.1.4): KXZ80_RS13830 (WP_021431752.1, 392 aa)
  [ThiI sulfur-carrier protein]-S-sulfanyl-L-cysteine + a uridine in tRNA + 2 reduced [2Fe-2S]-[ferredoxin] + ATP + H(+) = [ThiI sulfur-carrier protein]-L-cysteine + a 4-thiouridine in tRNA + 2 oxidized [2Fe-2S]-[ferredoxin] + AMP + diphosphate
- ThiG, Thiazole synthase ThiGH, ThiG subunit (COG2022; EC 2.8.1.10): KXZ80_RS02650 (WP_021431803.1, 258 aa)
  [ThiS sulfur-carrier protein]-C-terminal-Gly-aminoethanethioate + 2-iminoacetate + 1-deoxy-D-xylulose 5-phosphate = [ThiS sulfur-carrier protein]-C-terminal Gly-Gly + 2-[(2R,5Z)-2-carboxy-4-methylthiazol-5(2H)-ylidene]ethyl phosphate + 2 H2O + H(+)
- ThiH, 2-iminoacetate synthase ThiH (COG1060; EC 4.1.99.19): KXZ80_RS02655 (WP_021431804.1, 371 aa), KXZ80_RS05620 (WP_021432479.1, 458 aa)
  L-tyrosine + S-adenosyl-L-methionine + NADPH = 2-iminoacetate + 4-methylphenol + 5'-deoxyadenosine + L-methionine + NADP(+)
- ThiM, Hydroxyethylthiazole kinase (COG2145; EC 2.7.1.50): KXZ80_RS04880 (WP_021432335.1, 261 aa)
  5-(2-hydroxyethyl)-4-methylthiazole + ATP = 4-methyl-5-(2-phosphooxyethyl)-thiazole + ADP + H(+)
- ThiN, Thiamine pyrophosphokinase (COG1564; EC 2.7.6.2): KXZ80_RS12835 (WP_021433840.1, 216 aa)
  thiamine + ATP = thiamine diphosphate + AMP + H(+)
Not found in this genome: ThiL (COG0611), ThiR (COG1992)
